A KEGG organism pathway
Organism: Halohasta litchfieldiae (Prokaryotes > Archaea > Methanobacteriota > Halohasta)
Genes are placed on KEGG's reference pathway by orthology. The organism may not use every step.
Only part of this genome's gene assignments is listed here.

[Reactions]
3-Ketoglutaryl-[acp] methyl ester => 3-Hydroxyglutaryl-[acp] methyl ester. 3-Ketoglutaryl-[acp] methyl ester + NADPH + H+ <=> 3-Hydroxyglutaryl-[acp] methyl ester + NADP+ (R10116, EC 1.1.1.100). Catalysed by 3-oxoacyl-[acyl-carrier protein] reductase: halTADL_0693, halTADL_0778.
3-Ketopimeloyl-[acp] methyl ester => 3-Hydroxypimeloyl-[acp] methyl ester. 3-Ketopimeloyl-[acp] methyl ester + NADPH + H+ <=> 3-Hydroxypimeloyl-[acp] methyl ester + NADP+ (R10120, EC 1.1.1.100). Catalysed by 3-oxoacyl-[acyl-carrier protein] reductase: halTADL_0693, halTADL_0778.
Dethiobiotin => Biotin. Dethiobiotin + Sulfur donor + 2 S-Adenosyl-L-methionine + 2 e- + 2 H+ <=> Biotin + 2 L-Methionine + 2 5'-Deoxyadenosine (R01078, EC 2.8.1.6). Catalysed by biotin synthase: halTADL_2116.
Biotin => Biotinyl-5'-AMP. ATP + Biotin <=> Diphosphate + Biotinyl-5'-AMP (R01074, EC 6.3.4.15). Catalysed by BirA family transcriptional regulator, biotin operon repressor / biotin---[acetyl-CoA-carboxylase] ligase: halTADL_0703.
Biotinyl-5'-AMP => Holo-[carboxylase]. Biotinyl-5'-AMP + Apo-[carboxylase] <=> AMP + Holo-[carboxylase] (R05145, EC 6.3.4.15). Catalysed by BirA family transcriptional regulator, biotin operon repressor / biotin---[acetyl-CoA-carboxylase] ligase: halTADL_0703.

This pathway is Biotin metabolism - Halohasta litchfieldiae.
KEGG pathway hae00780
Class: Metabolism > Metabolism of cofactors and vitamins
